Pathway: Virion - Adenovirus - Myotis davidii (David's myotis)
KEGG pathway myd03267
Organism: Myotis davidii (David's myotis) (Eukaryotes > Animals > Mammals > Chiroptera)
Genes are placed on KEGG's reference pathway by orthology. The organism may not use every step.
Class: Genetic Information Processing > Information processing in viruses

## Genes
- 102761602: membrane cofactor protein [K04007]
- 102762738: membrane cofactor protein [K04007]
- 107184836: membrane cofactor protein [K04007]
- 107184837: membrane cofactor protein [K04007]
- CD80 (102766781): CD80 antigen [K05412]
- CD86 (102769844): CD86 antigen [K05413]
- CXADR (102770047): coxsackievirus and adenovirus receptor [K06788]
